L-methionine biosynthesis via salvage pathway in Zancudomyces culisetae

Class: Amino-acid biosynthesis. Proteins placed by automatic annotation (unreviewed entries).

Sub-pathway: L-methionine from S-methyl-5-thio-alpha-D-ribose 1-phosphate
Step 1 of 6: S-methyl-5-thioribose-1-phosphate isomerase (EC 5.3.1.23). Genes: MRI1 (AX774_g456, A0A1R1PYF3)
  5-(methylsulfanyl)-alpha-D-ribose 1-phosphate = 5-(methylsulfanyl)-D-ribulose 1-phosphate [RHEA:19989]
Step 5 of 6: acireductone dioxygenase (Ni(2+)-requiring) (EC 1.13.11.53); acireductone dioxygenase (Fe(2+)-requiring) (EC 1.13.11.54). Genes: ADI1 (AX774_g835, A0A1R1PXA5)
  1,2-dihydroxy-5-(methylsulfanyl)pent-1-en-3-one + O2 = 3-(methylsulfanyl)propanoate + CO + formate + 2 H(+) [RHEA:14161]
  1,2-dihydroxy-5-(methylsulfanyl)pent-1-en-3-one + O2 = 4-methylsulfanyl-2-oxobutanoate + formate + 2 H(+) [RHEA:24504]
